Pathway: Starch and sucrose metabolism - Polaribacter reichenbachii
KEGG pathway prn00500
Organism: Polaribacter reichenbachii (Prokaryotes > Bacteria > Bacteroidota > Polaribacter)
Genes are placed on KEGG's reference pathway by orthology. The organism may not use every step.
Only part of this genome's gene assignments is listed here.
Class: Metabolism > Carbohydrate metabolism

Glycogen biosynthesis, glucose-1P => glycogen/starch (module M00854, complete in this genome)
Step 1: D-Glucose 1-phosphate => UDP-glucose. Reaction R00289.
Step 2: UDP-glucose => Amylose. Reaction R00292.
Step 3: From the substrate of step 1: D-Glucose 1-phosphate => ADP-glucose. ATP + D-Glucose 1-phosphate <=> Diphosphate + ADP-glucose (R00948, EC 2.7.7.27). Catalysed by glucose-1-phosphate adenylyltransferase: BW723_09470.
Step 4: ADP-glucose => Amylose. ADP-glucose + Amylose <=> ADP + Amylose (R02421, EC 2.4.1.21). Catalysed by starch synthase: BW723_04645, BW723_09475.
Step 5: Amylose <=> Starch (R02110, EC 2.4.1.18). Catalysed by 1,4-alpha-glucan branching enzyme: BW723_09465.

Further reactions
  D-Glucose 1-phosphate <=> D-Glucose 6-phosphate (R08639, EC 5.4.2.2). Catalysed by phosphoglucomutase: BW723_10990.
  beta-D-Glucose 1-phosphate <=> D-Glucose 6-phosphate (R11310, EC 5.4.2.6). Catalysed by beta-phosphoglucomutase: BW723_16325.
  D-Glucose 6-phosphate <=> D-Fructose 6-phosphate (R00771, EC 5.3.1.9). Catalysed by glucose-6-phosphate isomerase: BW723_06470.
  Cellobiose => D-Glucose. Cellobiose + H2O <=> 2 D-Glucose (R00306, EC 3.2.1.21). Catalysed by beta-glucosidase: BW723_00400, BW723_00415, BW723_00450, BW723_00465, BW723_03965, BW723_04085, BW723_04135, BW723_10320.
  Cellodextrin => Cellobiose + D-Glucose. Cellodextrin + (n-2) H2O <=> (n-2) D-Glucose + Cellobiose (R02887, EC 3.2.1.21). Catalysed by beta-glucosidase: BW723_00400, BW723_00415, BW723_00450, BW723_00465, BW723_03965, BW723_04085, BW723_04135, BW723_10320.
  Starch => D-Glucose. Starch + H2O <=> D-Glucose + Starch (R01790, EC 3.2.1.3). Catalysed by glucan 1,4-alpha-glucosidase: BW723_16290.
  Starch <=> Dextrin + Maltose (R02112, EC 3.2.1.1). Catalysed by alpha-amylase: BW723_16295.
  Maltose => D-Glucose. Maltose + H2O <=> 2 D-Glucose (R00028, EC 3.2.1.20). Catalysed by alpha-glucosidase: BW723_07050, BW723_09460.
  Maltose => D-Glucose + beta-D-Glucose 1-phosphate. Maltose + Orthophosphate <=> D-Glucose + beta-D-Glucose 1-phosphate (R01555, EC 2.4.1.8). Catalysed by maltose phosphorylase: BW723_16320.
  Dextrin => D-Glucose. Dextrin + H2O <=> D-Glucose + Dextrin (R01791, EC 3.2.1.3). Catalysed by glucan 1,4-alpha-glucosidase: BW723_16290.
  Maltodextrin => Maltose. Maltodextrin + H2O <=> Maltose (R11262, EC 3.2.1.1). Catalysed by alpha-amylase: BW723_16295.
  Sucrose 6'-phosphate => Sucrose. Sucrose 6'-phosphate + H2O <=> Sucrose + Orthophosphate (R00805, EC 3.1.3.24). Catalysed by sucrose-6-phosphatase: BW723_17540.
  Sucrose => D-Glucose + D-Fructose. Sucrose + H2O <=> D-Fructose + D-Glucose (R00801, EC 3.2.1.20). Catalysed by alpha-glucosidase: BW723_07050, BW723_09460.
  D-Fructose => D-Fructose 6-phosphate. ATP + D-Fructose <=> ADP + D-Fructose 6-phosphate (R00760, EC 2.7.1.4). Catalysed by fructokinase: BW723_08525, BW723_08535, BW723_14665.
  1,3-beta-D-Glucan => D-Glucose. 1,3-beta-D-Glucan + H2O <=> D-Glucose + 1,3-beta-D-Glucan (R00308, EC 3.2.1.58). Catalysed by glucan 1,3-beta-glucosidase: BW723_07940.
  beta-D-Glucoside => D-Glucose. beta-D-Glucoside + H2O <=> D-Glucose + ROH (R03527, EC 3.2.1.21). Catalysed by beta-glucosidase: BW723_00400, BW723_00415, BW723_00450, BW723_00465, BW723_03965, BW723_04085, BW723_04135, BW723_10320.

Modules complete in this genome
  Glycogen biosynthesis, glucose-1P => glycogen/starch (M00854)
